MapMan bin: Carbohydrate metabolism > oligosaccharide metabolism > alpha-galactosidase (AGAL)
Species: Marchantia polymorpha
Database: MapMan bin assignment (MapMan store resource 538)
Identifier: 3.4.6
Parent bin: Carbohydrate metabolism > oligosaccharide metabolism

Genes assigned to this bin (1):
- mapoly0041s0057
